A KEGG organism pathway
Organism: Aedes aegypti (yellow fever mosquito) (Eukaryotes > Animals > Insects > Diptera)
The steps and any description are KEGG's general ones. This genome's genes are matched to them by orthology.

[Reactions]
(1R,2S)-Naphthalene 1,2-oxide => (1R)-Hydroxy-(2R)-glutathionyl-1,2-dihydronaphthalene. (1R,2S)-Naphthalene 1,2-oxide + Glutathione <=> (1R)-Hydroxy-(2R)-glutathionyl-1,2-dihydronaphthalene (R07002, EC 2.5.1.18). Catalysed by glutathione S-transferase: 110676851, 110676852, 110676853, 110676854, 110676855, 110676856, 110676857, 110676858, gfzf (110678069), 110681143, 23687505, 5563650, 5564405, 5568346, 5568347, 5568353, 5568354, GstD1 (5568355), GstD11 (5568358), 5568408, 5568410, 5569844, 5569847, 5569853, 5569856, 5569857, 5569858, 5569859, 5571381, 5571385, 5571386, 5572935, 5573455, 5573538, 5573540; prostaglandin-H2 D-isomerase / glutathione transferase: GstS1 (5575278).
1,2-Dihydronaphthalene-1,2-diol => Naphthalene-1,2-diol. 1,2-Dihydronaphthalene-1,2-diol + NADP+ <=> Naphthalene-1,2-diol + NADPH + H+ (R07015, EC 1.3.1.20). Catalysed by dihydrodiol dehydrogenase / D-xylose 1-dehydrogenase (NADP): 5572674, 5575161.
(1S,2R)-Naphthalene 1,2-oxide => (1R)-Glutathionyl-(2R)-hydroxy-1,2-dihydronaphthalene. (1S,2R)-Naphthalene 1,2-oxide + Glutathione <=> (1R)-Glutathionyl-(2R)-hydroxy-1,2-dihydronaphthalene (R07003, EC 2.5.1.18). Catalysed by glutathione S-transferase: 110676851, 110676852, 110676853, 110676854, 110676855, 110676856, 110676857, 110676858, gfzf, 110681143, 23687505, 5563650, 5564405, 5568346, 5568347, 5568353, 5568354, GstD1, GstD11, 5568408, 5568410, 5569844, 5569847, 5569853, 5569856, 5569857, 5569858, 5569859, 5571381, 5571385, 5571386, 5572935, 5573455, 5573538, 5573540; prostaglandin-H2 D-isomerase / glutathione transferase: GstS1.
(1S,2R)-Naphthalene 1,2-oxide => (1S)-Hydroxy-(2S)-glutathionyl-1,2-dihydronaphthalene. (1S,2R)-Naphthalene 1,2-oxide + Glutathione <=> (1S)-Hydroxy-(2S)-glutathionyl-1,2-dihydronaphthalene (R07004, EC 2.5.1.18). Catalysed by glutathione S-transferase: 110676851, 110676852, 110676853, 110676854, 110676855, 110676856, 110676857, 110676858, gfzf, 110681143, 23687505, 5563650, 5564405, 5568346, 5568347, 5568353, 5568354, GstD1, GstD11, 5568408, 5568410, 5569844, 5569847, 5569853, 5569856, 5569857, 5569858, 5569859, 5571381, 5571385, 5571386, 5572935, 5573455, 5573538, 5573540; prostaglandin-H2 D-isomerase / glutathione transferase: GstS1.
1-Nitronaphthalene-7,8-oxide => 1-Nitro-7-hydroxy-8-glutathionyl-7,8-dihydronaphthalene. 1-Nitronaphthalene-7,8-oxide + Glutathione <=> 1-Nitro-7-hydroxy-8-glutathionyl-7,8-dihydronaphthalene (R07023, EC 2.5.1.18). Catalysed by glutathione S-transferase: 110676851, 110676852, 110676853, 110676854, 110676855, 110676856, 110676857, 110676858, gfzf, 110681143, 23687505, 5563650, 5564405, 5568346, 5568347, 5568353, 5568354, GstD1, GstD11, 5568408, 5568410, 5569844, 5569847, 5569853, 5569856, 5569857, 5569858, 5569859, 5571381, 5571385, 5571386, 5572935, 5573455, 5573538, 5573540; prostaglandin-H2 D-isomerase / glutathione transferase: GstS1.
1-Nitronaphthalene-7,8-oxide => 1-Nitro-7-glutathionyl-8-hydroxy-7,8-dihydronaphthalene. 1-Nitronaphthalene-7,8-oxide + Glutathione <=> 1-Nitro-7-glutathionyl-8-hydroxy-7,8-dihydronaphthalene (R07024, EC 2.5.1.18). Catalysed by glutathione S-transferase: 110676851, 110676852, 110676853, 110676854, 110676855, 110676856, 110676857, 110676858, gfzf, 110681143, 23687505, 5563650, 5564405, 5568346, 5568347, 5568353, 5568354, GstD1, GstD11, 5568408, 5568410, 5569844, 5569847, 5569853, 5569856, 5569857, 5569858, 5569859, 5571381, 5571385, 5571386, 5572935, 5573455, 5573538, 5573540; prostaglandin-H2 D-isomerase / glutathione transferase: GstS1.
1-Nitronaphthalene-5,6-oxide => 1-Nitro-5-hydroxy-6-glutathionyl-5,6-dihydronaphthalene. 1-Nitronaphthalene-5,6-oxide + Glutathione <=> 1-Nitro-5-hydroxy-6-glutathionyl-5,6-dihydronaphthalene (R07025, EC 2.5.1.18). Catalysed by glutathione S-transferase: 110676851, 110676852, 110676853, 110676854, 110676855, 110676856, 110676857, 110676858, gfzf, 110681143, 23687505, 5563650, 5564405, 5568346, 5568347, 5568353, 5568354, GstD1, GstD11, 5568408, 5568410, 5569844, 5569847, 5569853, 5569856, 5569857, 5569858, 5569859, 5571381, 5571385, 5571386, 5572935, 5573455, 5573538, 5573540; prostaglandin-H2 D-isomerase / glutathione transferase: GstS1.
1-Nitronaphthalene-5,6-oxide => 1-Nitro-5-glutathionyl-6-hydroxy-5,6-dihydronaphthalene. 1-Nitronaphthalene-5,6-oxide + Glutathione <=> 1-Nitro-5-glutathionyl-6-hydroxy-5,6-dihydronaphthalene (R07026, EC 2.5.1.18). Catalysed by glutathione S-transferase: 110676851, 110676852, 110676853, 110676854, 110676855, 110676856, 110676857, 110676858, gfzf, 110681143, 23687505, 5563650, 5564405, 5568346, 5568347, 5568353, 5568354, GstD1, GstD11, 5568408, 5568410, 5569844, 5569847, 5569853, 5569856, 5569857, 5569858, 5569859, 5571381, 5571385, 5571386, 5572935, 5573455, 5573538, 5573540; prostaglandin-H2 D-isomerase / glutathione transferase: GstS1.
Bromobenzene-3,4-oxide => 3,4-Dihydro-3-hydroxy-4-S-glutathionyl bromobenzene. Bromobenzene-3,4-oxide + Glutathione <=> 3,4-Dihydro-3-hydroxy-4-S-glutathionyl bromobenzene (R07069, EC 2.5.1.18). Catalysed by glutathione S-transferase: 110676851, 110676852, 110676853, 110676854, 110676855, 110676856, 110676857, 110676858, gfzf, 110681143, 23687505, 5563650, 5564405, 5568346, 5568347, 5568353, 5568354, GstD1, GstD11, 5568408, 5568410, 5569844, 5569847, 5569853, 5569856, 5569857, 5569858, 5569859, 5571381, 5571385, 5571386, 5572935, 5573455, 5573538, 5573540; prostaglandin-H2 D-isomerase / glutathione transferase: GstS1.
Bromobenzene-2,3-oxide => 2,3-Dihydro-2-S-glutathionyl-3-hydroxy bromobenzene. Bromobenzene-2,3-oxide + Glutathione <=> 2,3-Dihydro-2-S-glutathionyl-3-hydroxy bromobenzene (R07070, EC 2.5.1.18). Catalysed by glutathione S-transferase: 110676851, 110676852, 110676853, 110676854, 110676855, 110676856, 110676857, 110676858, gfzf, 110681143, 23687505, 5563650, 5564405, 5568346, 5568347, 5568353, 5568354, GstD1, GstD11, 5568408, 5568410, 5569844, 5569847, 5569853, 5569856, 5569857, 5569858, 5569859, 5571381, 5571385, 5571386, 5572935, 5573455, 5573538, 5573540; prostaglandin-H2 D-isomerase / glutathione transferase: GstS1.
Benzo[a]pyrene-7,8-dihydrodiol => 7,8-Dihydro-7-hydroxy-8-S-glutathionyl-benzo[a]pyrene. Benzo[a]pyrene-7,8-dihydrodiol + Glutathione <=> 7,8-Dihydro-7-hydroxy-8-S-glutathionyl-benzo[a]pyrene + H2O (R07084, EC 2.5.1.18). Catalysed by glutathione S-transferase: 110676851, 110676852, 110676853, 110676854, 110676855, 110676856, 110676857, 110676858, gfzf, 110681143, 23687505, 5563650, 5564405, 5568346, 5568347, 5568353, 5568354, GstD1, GstD11, 5568408, 5568410, 5569844, 5569847, 5569853, 5569856, 5569857, 5569858, 5569859, 5571381, 5571385, 5571386, 5572935, 5573455, 5573538, 5573540; prostaglandin-H2 D-isomerase / glutathione transferase: GstS1.
Benzo[a]pyrene-4,5-oxide => 4,5-Dihydro-4-hydroxy-5-S-glutathionyl-benzo[a]pyrene. Benzo[a]pyrene-4,5-oxide + Glutathione <=> 4,5-Dihydro-4-hydroxy-5-S-glutathionyl-benzo[a]pyrene (R07083, EC 2.5.1.18). Catalysed by glutathione S-transferase: 110676851, 110676852, 110676853, 110676854, 110676855, 110676856, 110676857, 110676858, gfzf, 110681143, 23687505, 5563650, 5564405, 5568346, 5568347, 5568353, 5568354, GstD1, GstD11, 5568408, 5568410, 5569844, 5569847, 5569853, 5569856, 5569857, 5569858, 5569859, 5571381, 5571385, 5571386, 5572935, 5573455, 5573538, 5573540; prostaglandin-H2 D-isomerase / glutathione transferase: GstS1.
2,2-Dichloroacetaldehyde => S-(2,2-Dichloro-1-hydroxy)ethyl glutathione. 2,2-Dichloroacetaldehyde + Glutathione <=> S-(2,2-Dichloro-1-hydroxy)ethyl glutathione (R07091, EC 2.5.1.18). Catalysed by glutathione S-transferase: 110676851, 110676852, 110676853, 110676854, 110676855, 110676856, 110676857, 110676858, gfzf, 110681143, 23687505, 5563650, 5564405, 5568346, 5568347, 5568353, 5568354, GstD1, GstD11, 5568408, 5568410, 5569844, 5569847, 5569853, 5569856, 5569857, 5569858, 5569859, 5571381, 5571385, 5571386, 5572935, 5573455, 5573538, 5573540; prostaglandin-H2 D-isomerase / glutathione transferase: GstS1.
1,1-Dichloroethylene epoxide => 2-(S-Glutathionyl)acetyl chloride. 1,1-Dichloroethylene epoxide + Glutathione <=> 2-(S-Glutathionyl)acetyl chloride + Hydrochloric acid (R07092, EC 2.5.1.18). Catalysed by glutathione S-transferase: 110676851, 110676852, 110676853, 110676854, 110676855, 110676856, 110676857, 110676858, gfzf, 110681143, 23687505, 5563650, 5564405, 5568346, 5568347, 5568353, 5568354, GstD1, GstD11, 5568408, 5568410, 5569844, 5569847, 5569853, 5569856, 5569857, 5569858, 5569859, 5571381, 5571385, 5571386, 5572935, 5573455, 5573538, 5573540; prostaglandin-H2 D-isomerase / glutathione transferase: GstS1.
2-(S-Glutathionyl)acetyl chloride => 2-(S-Glutathionyl)acetyl glutathione. 2-(S-Glutathionyl)acetyl chloride + Glutathione <=> 2-(S-Glutathionyl)acetyl glutathione + Hydrochloric acid (R07094, EC 2.5.1.18). Catalysed by glutathione S-transferase: 110676851, 110676852, 110676853, 110676854, 110676855, 110676856, 110676857, 110676858, gfzf, 110681143, 23687505, 5563650, 5564405, 5568346, 5568347, 5568353, 5568354, GstD1, GstD11, 5568408, 5568410, 5569844, 5569847, 5569853, 5569856, 5569857, 5569858, 5569859, 5571381, 5571385, 5571386, 5572935, 5573455, 5573538, 5573540; prostaglandin-H2 D-isomerase / glutathione transferase: GstS1.
Chloroacetyl chloride => S-(2-Chloroacetyl)glutathione. Chloroacetyl chloride + Glutathione <=> S-(2-Chloroacetyl)glutathione + Hydrochloric acid (R07093, EC 2.5.1.18). Catalysed by glutathione S-transferase: 110676851, 110676852, 110676853, 110676854, 110676855, 110676856, 110676857, 110676858, gfzf, 110681143, 23687505, 5563650, 5564405, 5568346, 5568347, 5568353, 5568354, GstD1, GstD11, 5568408, 5568410, 5569844, 5569847, 5569853, 5569856, 5569857, 5569858, 5569859, 5571381, 5571385, 5571386, 5572935, 5573455, 5573538, 5573540; prostaglandin-H2 D-isomerase / glutathione transferase: GstS1.
Chloral hydrate => Trichloroacetate. Chloral hydrate + NAD+ <=> Trichloroacetate + NADH + H+ (R07104, EC 1.2.1.5). Catalysed by aldehyde dehydrogenase (NAD(P)+): Aldh-III (5575931).
Chloral hydrate => Trichloroethanol. Chloral hydrate + NADH + H+ <=> Trichloroethanol + NAD+ + H2O (R07105, EC 1.1.1.1). Catalysed by S-(hydroxymethyl)glutathione dehydrogenase / alcohol dehydrogenase: 5568018, Fdh (5568019), 5568028.
Trichloroethanol <=> Trichloroethanol glucuronide. Trichloroethanol + UDP-glucuronate <=> Trichloroethanol glucuronide + UDP (R07106, EC 2.4.1.17). Catalysed by glucuronosyltransferase: 110676362, 110676363, 110676364, 110676920, 5563935, 5563937, 5564273, 5565896, 5566062, 5567152, 5570357, 5570789, 5571019, 5571022, 5571109, 5571298, 5572427, 5572436, 5572439, 5575606, 5575669, 5576969, 5576970, 5576971, 5576972, 5576973.
Trichloroethene => S-(1,2-Dichlorovinyl)glutathione. Trichloroethene + Glutathione <=> S-(1,2-Dichlorovinyl)glutathione + Hydrochloric acid (R07100, EC 2.5.1.18). Catalysed by glutathione S-transferase: 110676851, 110676852, 110676853, 110676854, 110676855, 110676856, 110676857, 110676858, gfzf, 110681143, 23687505, 5563650, 5564405, 5568346, 5568347, 5568353, 5568354, GstD1, GstD11, 5568408, 5568410, 5569844, 5569847, 5569853, 5569856, 5569857, 5569858, 5569859, 5571381, 5571385, 5571386, 5572935, 5573455, 5573538, 5573540; prostaglandin-H2 D-isomerase / glutathione transferase: GstS1.
2-Bromoacetaldehyde => S-(Formylmethyl)glutathione. 2-Bromoacetaldehyde + Glutathione <=> S-(Formylmethyl)glutathione + Hydrobromic acid (R07116, EC 2.5.1.18). Catalysed by glutathione S-transferase: 110676851, 110676852, 110676853, 110676854, 110676855, 110676856, 110676857, 110676858, gfzf, 110681143, 23687505, 5563650, 5564405, 5568346, 5568347, 5568353, 5568354, GstD1, GstD11, 5568408, 5568410, 5569844, 5569847, 5569853, 5569856, 5569857, 5569858, 5569859, 5571381, 5571385, 5571386, 5572935, 5573455, 5573538, 5573540; prostaglandin-H2 D-isomerase / glutathione transferase: GstS1.
1,2-Dibromoethane => Glutathione episulfonium ion. 1,2-Dibromoethane + Glutathione + H+ <=> Glutathione episulfonium ion + 2 Hydrobromic acid (R07113, EC 2.5.1.18). Catalysed by glutathione S-transferase: 110676851, 110676852, 110676853, 110676854, 110676855, 110676856, 110676857, 110676858, gfzf, 110681143, 23687505, 5563650, 5564405, 5568346, 5568347, 5568353, 5568354, GstD1, GstD11, 5568408, 5568410, 5569844, 5569847, 5569853, 5569856, 5569857, 5569858, 5569859, 5571381, 5571385, 5571386, 5572935, 5573455, 5573538, 5573540; prostaglandin-H2 D-isomerase / glutathione transferase: GstS1.
Aflatoxin B1-exo-8,9-epoxide => Aflatoxin B1exo-8,9-epoxide-GSH. Aflatoxin B1-exo-8,9-epoxide + Glutathione <=> Aflatoxin B1exo-8,9-epoxide-GSH (R09409, EC 2.5.1.18). Catalysed by glutathione S-transferase: 110676851, 110676852, 110676853, 110676854, 110676855, 110676856, 110676857, 110676858, gfzf, 110681143, 23687505, 5563650, 5564405, 5568346, 5568347, 5568353, 5568354, GstD1, GstD11, 5568408, 5568410, 5569844, 5569847, 5569853, 5569856, 5569857, 5569858, 5569859, 5571381, 5571385, 5571386, 5572935, 5573455, 5573538, 5573540; prostaglandin-H2 D-isomerase / glutathione transferase: GstS1.
Links 4-(Methylnitrosamino)-1-(3-pyridyl)-1-butanol and 4-(Methylnitrosamino)-1-(3-pyridyl)-1-butanol glucuronide. 4-(Methylnitrosamino)-1-(3-pyridyl)-1-butanol + UDP-glucuronate <=> 4-(Methylnitrosamino)-1-(3-pyridyl)-1-butanol glucuronide + UDP (R09426, EC 2.4.1.17). Catalysed by glucuronosyltransferase: 110676362, 110676363, 110676364, 110676920, 5563935, 5563937, 5564273, 5565896, 5566062, 5567152, 5570357, 5570789, 5571019, 5571022, 5571109, 5571298, 5572427, 5572436, 5572439, 5575606, 5575669, 5576969, 5576970, 5576971, 5576972, 5576973.
Links 4-(Methylnitrosamino)-1-(3-pyridyl)-1-butanol and NNAL-N-glucuronide. 4-(Methylnitrosamino)-1-(3-pyridyl)-1-butanol + UDP-glucuronate <=> NNAL-N-glucuronide + UDP (R09427, EC 2.4.1.17). Catalysed by glucuronosyltransferase: 110676362, 110676363, 110676364, 110676920, 5563935, 5563937, 5564273, 5565896, 5566062, 5567152, 5570357, 5570789, 5571019, 5571022, 5571109, 5571298, 5572427, 5572436, 5572439, 5575606, 5575669, 5576969, 5576970, 5576971, 5576972, 5576973.

Name of this pathway: Metabolism of xenobiotics by cytochrome P450 - Aedes aegypti (yellow fever mosquito)
KEGG pathway aag00980
Class: Metabolism > Xenobiotics biodegradation and metabolism
